Gut microbiome atlas model msp_0874: Selenocompound metabolism
Organism: unclassified Oscillibacter (metagenomic species pangenome msp_0874)
3 reactions.
The model file names no subsystems; reactions are grouped by the subsystem or pathway that their identifiers have in BiGG, VMH, KEGG or MetaCyc, so a group may be only a fragment of its pathway.

1. ATP:selenide, water phosphotransferase (rxn02569), EC 2.7.9.3
   H2O + ATP + Selenide <=> Phosphate + AMP + 2 H+ + Selenophosphate  (cytosol)

2. Selenomethionine methanethiol-lyase (deaminating) (rxn03263), EC 4.4.1.11
   H2O + Selenomethionine <=> NH3 + 2-Oxobutyrate + Methaneselenol  (cytosol)

3. ATP:sulfate adenylyltransferase (rxn03373), EC 2.7.7.4
   ATP + Selenate <=> PPi + Adenylylselenate  (cytosol)